MapMan bin: DNA damage response > base excision repair (BER) > flap structure-specific endonuclease (FEN1)
Species: Zostera marina
Database: MapMan bin assignment (PLAZA 5.0)
Identifier: 14.5.8
Parent bin: DNA damage response > base excision repair (BER)

Genes assigned to this bin (1):
- Zosma01g37160
